Gut microbiome atlas model msp_0443: Selenocompound metabolism
Organism: unclassified Parabacteroides (metagenomic species pangenome msp_0443)
4 reactions.
The model file names no subsystems; reactions are grouped by the subsystem or pathway that their identifiers have in BiGG, VMH, KEGG or MetaCyc, so a group may be only a fragment of its pathway.

reaction | equation | compartment | EC | gene rule | PMID
ATP:sulfate adenylyltransferase | ATP + Selenate <-> PPi + Adenylylselenate | cytosol | 2.7.7.4 | - | -
Selenocystathionine L-homocysteine-lyase (deaminating) | H2O + Selenocystathionine -> NH3 + Pyruvate + Selenohomocysteine | cytosol | 4.4.1.8 | - | -
Hydrogen selenide:NADP+ oxidoreductase | 3 NADPH + 3 H+ + Selenite -> 3 H2O + 3 NADP + Selenide | cytosol | 1.8.1.- | - | -
ATP:selenide, water phosphotransferase | H2O + ATP + Selenide <-> Phosphate + AMP + 2 H+ + Selenophosphate | cytosol | 2.7.9.3 | - | -